RND2 GTPase cycle

Organism: Bos taurus
Source: Reactome R-BTA-9696270

Inferred computationally, by protein orthology, from the curated human pathway; names of forms and residue numbers follow that pathway's proteins.

PMID: 16303198, 21965613, 9531558, 12244061, 25888806, 14732713, 24084125, 16481321, 18690213, 21435554, 10101234, 21768103

Part of: RHO GTPase cycle

Steps in order:

Step 1. RND2 binds GTP
Reaction: GTP [cytosol] + RND2 [plasma membrane] → RND2:GTP [plasma membrane]
Where:
  RND2:GTP = complex of GTP, RND2
PMID: 14732713
Next: step 2

Step 2. RND2 binds effectors
Reaction: RND2 effectors [cytosol] + RND2:GTP [plasma membrane] → RND2:GTP:RND2 effectors [plasma membrane]
Where:
  RND2 effectors = any of ARHGAP5, FNBP1, FRS2(1-508), FRS3, KCTD13, PLXND1, PRAG1, TNFAIP1, A0A3Q1M6F8, ALDH3A2, ANKRD26, ARHGAP1, ARHGAP35, CAV1, CKAP4, DEPDC1B, DLG5, DSG1, A0A3Q1MRG6, EPHA2, FAM83B (SACK1B), E1B970, KIDINS220, KIF14, KTN1, RBM39(2-911), LRRC1, NISCH, NUDC, PIK3R1, PIK3R2, PKP4, PTPN13, RBMX, SCRIB, TFRC(1-760), BLTP3B, A0A3Q1LIE9, VANGL2, WDR6
  RND2:GTP:RND2 effectors = complex of RND2 effectors, RND2:GTP
PMID: 31871319, 24690281, 12244061, 25888806, 19136556, 16481321, 18996843, 10664463, 15316074, 12842009, 15738000, 14732713, 26969432, 20811643, 11940653

Participating genes (41): A0A3Q1LIE9, A0A3Q1M6F8, A0A3Q1MRG6, ALDH3A2, ANKRD26, ARHGAP1, ARHGAP35, ARHGAP5, BLTP3B, CAV1, CKAP4, DEPDC1B, DLG5, DSG1, E1B970, EPHA2, FNBP1, FRS2, FRS3, KCTD13, KIDINS220, KIF14, KTN1, LRRC1, NISCH, NUDC, PIK3R1, PIK3R2, PKP4, PLXND1, PRAG1, PTPN13, RBM39, RBMX, RND2, SACK1B, SCRIB, TFRC, TNFAIP1, VANGL2, WDR6